L-proline biosynthesis in Cyclobacterium lianum

Class: Amino-acid biosynthesis. Proteins placed by automatic annotation (unreviewed entries).

Sub-pathway: L-glutamate 5-semialdehyde from L-glutamate
Step 1 of 2: glutamate 5-kinase (EC 2.7.2.11). Genes: proB (SAMN04488057_107170, A0A1M7P976)
  L-glutamate + ATP = L-glutamyl 5-phosphate + ADP [RHEA:14877]
Step 2 of 2: glutamate-5-semialdehyde dehydrogenase (EC 1.2.1.41). Genes: proA (SAMN04488057_107171, A0A1M7P9A0)
  L-glutamate 5-semialdehyde + phosphate + NADP(+) = L-glutamyl 5-phosphate + NADPH + H(+) [RHEA:19541]

Sub-pathway: L-proline from L-glutamate 5-semialdehyde
Step 1 of 1: pyrroline-5-carboxylate reductase (EC 1.5.1.2). Genes: proC (SAMN04488057_106125, A0A1M7NW86)
  L-proline + NADP(+) = (S)-1-pyrroline-5-carboxylate + NADPH + 2 H(+) [RHEA:14109]
  L-proline + NAD(+) = (S)-1-pyrroline-5-carboxylate + NADH + 2 H(+) [RHEA:14105]

Not placed at a step:
Other members. Genes: SAMN04488057_109159 (A0A1M7PME1)
